Alanine, aspartate and glutamate metabolism - Pleionea litopenaei
KEGG pathway plei00250
Organism: Pleionea litopenaei (Prokaryotes > Bacteria > other Gammaproteobacteria > Pleionea)
Projected from a reference pathway through KEGG orthologs, so not all of it need apply to this organism.
Class: Metabolism > Amino acid metabolism

## Reactions
* Succinate semialdehyde => Succinate. Succinate semialdehyde + NAD+ + H2O <=> Succinate + NADH + H+ (R00713, EC 1.2.1.16). Catalysed by succinate-semialdehyde dehydrogenase / glutarate-semialdehyde dehydrogenase: Q9312_13670.
* Succinate semialdehyde => Succinate. Succinate semialdehyde + NADP+ + H2O <=> Succinate + NADPH + H+ (R00714, EC 1.2.1.16, 1.2.1.79). Catalysed by succinate-semialdehyde dehydrogenase / glutarate-semialdehyde dehydrogenase: Q9312_13670.
* L-Glutamate <=> Ammonia + 2-Oxoglutarate. L-Glutamate + NAD+ + H2O <=> 2-Oxoglutarate + Ammonia + NADH + H+ (R00243, EC 1.4.1.2). Catalysed by glutamate dehydrogenase: Q9312_00670.
* L-Glutamate <=> Ammonia + 2-Oxoglutarate. L-Glutamate + NADP+ + H2O <=> 2-Oxoglutarate + Ammonia + NADPH + H+ (R00248, EC 1.4.1.13, 1.4.1.4). Catalysed by glutamate dehydrogenase (NADP+): gdhA (Q9312_16080); glutamate synthase (NADPH) large chain: gltB (Q9312_17915); glutamate synthase (NADPH) small chain: Q9312_17910.
* L-Glutamine + 2-Oxoglutarate => L-Glutamate. 2 L-Glutamate + NADP+ <=> L-Glutamine + 2-Oxoglutarate + NADPH + H+ (R00114, EC 1.4.1.13). Catalysed by glutamate synthase (NADPH) large chain: gltB; glutamate synthase (NADPH) small chain: Q9312_17910.
* L-Glutamate => L-Glutamine. ATP + L-Glutamate + Ammonia <=> ADP + Orthophosphate + L-Glutamine (R00253, EC 6.3.1.2). Catalysed by glutamine synthetase: glnA (Q9312_13605).
* L-Glutamine => Ammonia + L-Glutamate. L-Glutamine + H2O <=> L-Glutamate + Ammonia (R00256, EC 3.5.1.2, 6.3.5.5). Catalysed by glutaminase: glsB (Q9312_15760); carbamoyl-phosphate synthase large subunit: carB (Q9312_14095); carbamoyl-phosphate synthase small subunit: carA (Q9312_14090).
* L-Glutamine => Carbamoyl phosphate. 2 ATP + L-Glutamine + HCO3- + H2O <=> 2 ADP + Orthophosphate + L-Glutamate + Carbamoyl phosphate (R00575, EC 6.3.5.5). Catalysed by carbamoyl-phosphate synthase large subunit: carB; carbamoyl-phosphate synthase small subunit: carA.
* 2-Oxoglutaramate => 2-Oxoglutarate. 2-Oxoglutaramate + H2O <=> 2-Oxoglutarate + Ammonia (R00269, EC 3.5.1.3). Catalysed by omega-amidase: Q9312_18270.
* L-Glutamine => D-Glucosamine 6-phosphate. L-Glutamine + D-Fructose 6-phosphate <=> L-Glutamate + D-Glucosamine 6-phosphate (R00768, EC 2.6.1.16). Catalysed by glutamine---fructose-6-phosphate transaminase (isomerizing): glmS (Q9312_12355), Q9312_15655.
* L-Glutamine => 5-Phosphoribosylamine. 5-Phosphoribosylamine + Diphosphate + L-Glutamate <=> L-Glutamine + 5-Phospho-alpha-D-ribose 1-diphosphate + H2O (R01072, EC 2.4.2.14). Catalysed by amidophosphoribosyltransferase: purF (Q9312_01995).
* (S)-1-Pyrroline-5-carboxylate <=> L-Glutamate. (S)-1-Pyrroline-5-carboxylate + NAD+ + 2 H2O <=> L-Glutamate + NADH + H+ (R00707, EC 1.2.1.88). Catalysed by RHH-type transcriptional regulator, proline utilization regulon repressor / proline dehydrogenase / delta 1-pyrroline-5-carboxylate dehydrogenase: putA (Q9312_16225).
* (S)-1-Pyrroline-5-carboxylate <=> L-Glutamate. (S)-1-Pyrroline-5-carboxylate + NADP+ + 2 H2O <=> L-Glutamate + NADPH + H+ (R00708, EC 1.2.1.88). Catalysed by RHH-type transcriptional regulator, proline utilization regulon repressor / proline dehydrogenase / delta 1-pyrroline-5-carboxylate dehydrogenase: putA.
* Pyruvate => L-Alanine. L-Alanine + NAD+ + H2O <=> Pyruvate + Ammonia + NADH + H+ (R00396, EC 1.4.1.1). Catalysed by alanine dehydrogenase: ald (Q9312_04065).
* 2-Oxosuccinamate => Oxaloacetate. 2-Oxosuccinamate + H2O <=> Oxaloacetate + Ammonia (R00348, EC 3.5.1.3). Catalysed by omega-amidase: Q9312_18270.
* L-Aspartate <=> Oxaloacetate. L-Aspartate + 2-Oxoglutarate <=> Oxaloacetate + L-Glutamate (R00355, EC 2.6.1.1). Catalysed by aspartate aminotransferase: Q9312_06850; aspartate aminotransferase: Q9312_18635.
* L-Aspartate => Oxaloacetate. L-Aspartate + H2O + Oxygen <=> Oxaloacetate + Ammonia + Hydrogen peroxide (R00357, EC 1.4.3.16). Catalysed by L-aspartate oxidase: nadB (Q9312_06680).
* L-Asparagine => L-Aspartate. L-Asparagine + H2O <=> L-Aspartate + Ammonia (R00485, EC 3.5.1.1). Catalysed by L-asparaginase: ansA (Q9312_03645); L-asparaginase / beta-aspartyl-peptidase: Q9312_05140.
* N-Acetyl-L-aspartate => L-Aspartate. N-Acetyl-L-aspartate + H2O <=> Acetate + L-Aspartate (R00488, EC 3.5.1.15). Catalysed by aspartoacylase: Q9312_17855.
* L-Aspartate <=> L-Asparagine. ATP + L-Aspartate + L-Glutamine + H2O <=> AMP + Diphosphate + L-Asparagine + L-Glutamate (R00578, EC 6.3.5.4). Catalysed by asparagine synthase (glutamine-hydrolysing): asnB (Q9312_03210), asnB (Q9312_13285), asnB (Q9312_16845).
* L-Aspartate => N6-(1,2-Dicarboxyethyl)-AMP. GTP + IMP + L-Aspartate <=> GDP + Orthophosphate + N6-(1,2-Dicarboxyethyl)-AMP (R01135, EC 6.3.4.4). Catalysed by adenylosuccinate synthase: Q9312_08720.
* N6-(1,2-Dicarboxyethyl)-AMP => Fumarate. N6-(1,2-Dicarboxyethyl)-AMP <=> Fumarate + AMP (R01083, EC 4.3.2.2). Catalysed by adenylosuccinate lyase: purB (Q9312_03545).
* L-Aspartate => N-Carbamoyl-L-aspartate. Carbamoyl phosphate + L-Aspartate <=> Orthophosphate + N-Carbamoyl-L-aspartate (R01397, EC 2.1.3.2). Catalysed by aspartate carbamoyltransferase catalytic subunit: Q9312_09540, Q9312_16840.
* L-Aspartate => N-(L-Arginino)succinate. ATP + L-Citrulline + L-Aspartate <=> AMP + Diphosphate + N-(L-Arginino)succinate (R01954, EC 6.3.4.5). Catalysed by argininosuccinate synthase: Q9312_14760.
* N-(L-Arginino)succinate => Fumarate. N-(L-Arginino)succinate <=> Fumarate + L-Arginine (R01086, EC 4.3.2.1). Catalysed by argininosuccinate lyase / amino-acid N-acetyltransferase: argH (Q9312_14765).

## Compounds on the reference map, across all species
Ammonia; Pyruvate; L-Glutamate; 2-Oxoglutarate; Oxaloacetate; L-Alanine; Succinate; L-Aspartate; L-Glutamine; Fumarate; L-Asparagine; Citrate; Carbamoyl phosphate; Succinate semialdehyde; 4-Aminobutanoate; D-Glucosamine 6-phosphate; D-Aspartate; N-Carbamoyl-L-aspartate; 2-Oxoglutaramate; N-Acetyl-L-aspartate; 2-Oxosuccinamate; 5-Phosphoribosylamine; N-(L-Arginino)succinate; N6-(1,2-Dicarboxyethyl)-AMP; (S)-1-Pyrroline-5-carboxylate; N-Acetylaspartylglutamate; beta-Citryl-L-glutamate; N-Acetylaspartylglutamylglutamate

## Related pathways
* Glycolysis / Gluconeogenesis; Citrate cycle (TCA cycle); Arginine biosynthesis; Purine metabolism; Pyrimidine metabolism; Glycine, serine and threonine metabolism; Monobactam biosynthesis; Lysine biosynthesis; Arginine and proline metabolism; Histidine metabolism; beta-Alanine metabolism; Cyanoamino acid metabolism; D-Amino acid metabolism; Glutathione metabolism; Amino sugar and nucleotide sugar metabolism; Pyruvate metabolism; Glyoxylate and dicarboxylate metabolism; Butanoate metabolism; C5-Branched dibasic acid metabolism; Nicotinate and nicotinamide metabolism; Pantothenate and CoA biosynthesis; Porphyrin metabolism; Nitrogen metabolism
